One subsystem of Path2Models BMID000000141823, a genome-scale metabolic model of Uncinocarpus reesii (strain UAMH 1704): 18 reactions and 13 genes.
The model assigns no subsystems; reactions are grouped by the KEGG pathway of their KEGG reaction, so a group may be only a fragment of its pathway. Arrows are two-way because the pipeline did not curate directions.

1. 5,10-Methylenetetrahydrofolate:dUMP C-methyltransferase, EC 2.1.1.45
   (6R)-5,10-methylenetetrahydrofolate + dUMP <-> dTMP + dihydrofolate(2-)  (intracellular)
   Genes: UREG_02640

2. 5,10-Methylenetetrahydrofolate:glycine hydroxymethyltransferase, EC 2.1.2.1
   (6R)-5,10-methylenetetrahydrofolate + H2O + glycine <-> L-serine + (6S)-5,6,7,8-tetrahydrofolate  (intracellular)
   Genes: UREG_00878 or UREG_06833 or UREG_05931

3. 10-Formyltetrahydrofolate:5'-phosphoribosylglycinamide formyltransferase, EC 2.1.2.2
   H(+) + N(2)-formyl-N(1)-(5-phospho-D-ribosyl)glycinamide(2-) + (6S)-5,6,7,8-tetrahydrofolate <-> 10-formyltetrahydrofolate(2-) + N(1)-(5-phospho-D-ribosyl)glycinamide(1-)  (intracellular)
   Genes: UREG_06728 or UREG_04751 or UREG_07615

4. 10-Formyltetrahydrofolate:5'-phosphoribosyl-5-amino-4-imidazolecarboxamide formyltransferase, EC 2.1.2.3
   10-formyltetrahydrofolate(2-) + 5-amino-1-(5-phospho-D-ribosyl)imidazole-4-carboxamide(2-) <-> 5-formamido-1-(5-phospho-D-ribosyl)imidazole-4-carboxamide(2-) + (6S)-5,6,7,8-tetrahydrofolate  (intracellular)
   Genes: UREG_04751 or UREG_06728 or UREG_07615

5. S-aminomethyldihydrolipoylprotein:(6S)-tetrahydrofolate aminomethyltransferase (ammonia-forming), EC 2.1.2.10
   NH4(+) + dihydrolipoylprotein + (6R)-5,10-methylenetetrahydrofolate <-> (6S)-5,6,7,8-tetrahydrofolate + S(8)-aminomethyldihydrolipoylprotein  (intracellular)
   Genes: UREG_05931 or UREG_00878 or UREG_06833

6. R04326, EC 2.1.2.2
   H2O + N(1)-(5-phospho-D-ribosyl)glycinamide(1-) + (6R)-5,10-methenyltetrahydrofolate <-> 2 H(+) + N(2)-formyl-N(1)-(5-phospho-D-ribosyl)glycinamide(2-) + (6S)-5,6,7,8-tetrahydrofolate  (intracellular)
   Genes: UREG_06728

7. 10-Formyltetrahydrofolate:L-methionyl-tRNA N-formyltransferase, EC 2.1.2.9
   (6S)-5,6,7,8-tetrahydrofolate + N-formylmethionyl-tRNA(fMet) <-> 10-formyltetrahydrofolate(2-) + Met-tRNA(Met)  (intracellular)
   Genes: UREG_01916

8. 5,10-Methenyltetrahydrofolate 5-hydrolase (decyclizing), EC 3.5.4.9, 6.3.4.3
   H2O + (6R)-5,10-methenyltetrahydrofolate <-> H(+) + 10-formyltetrahydrofolate(2-)  (intracellular)
   Genes: UREG_07615

9. Formate:tetrahydrofolate ligase (ADP-forming), EC 3.5.4.9, 6.3.4.3
   ATP + formate + (6S)-5,6,7,8-tetrahydrofolate <-> 10-formyltetrahydrofolate(2-) + ADP + phosphate  (intracellular)
   Genes: UREG_07615 or UREG_04751 or UREG_06728

10. 5-Methyltetrahydrofolate:L-homocysteine S-methyltransferase, EC 2.1.1.13, 2.1.1.14
   L-methionine zwitterion + (6S)-5,6,7,8-tetrahydrofolate <-> homocysteine zwitterion + 5-methyltetrahydrofolate(2-)  (intracellular)
   Genes: UREG_01910

11. 5-methyltetrahydrofolate:NADP+ oxidoreductase, EC 1.5.1.20, 1.7.99.5
   H(+) + (6R)-5,10-methylenetetrahydrofolate + NADPH <-> 5-methyltetrahydrofolate(2-) + NADP(+)  (intracellular)
   Genes: UREG_02453 or UREG_03880

12. 5-methyltetrahydrofolate:NAD+ oxidoreductase, EC 1.5.1.20
   H(+) + NADH(2-) + (6R)-5,10-methylenetetrahydrofolate <-> 5-methyltetrahydrofolate(2-) + NAD(+)  (intracellular)
   Genes: UREG_02453 or UREG_03880

13. 5-methyltetrahydrofolate:ferredoxin oxidoreductase, EC 1.5.7.1
   2 H(+) + 2 reduced ferredoxin + (6R)-5,10-methylenetetrahydrofolate <-> 2 oxidized ferredoxin + 5-methyltetrahydrofolate(2-)  (intracellular)
   Genes: UREG_02453 or UREG_03880

14. 5,10-methylenetetrahydrofolate:NAD+ oxidoreductase, EC 1.5.1.15, 1.5.1.5
   (6R)-5,10-methylenetetrahydrofolate + NAD(+) <-> NADH(2-) + (6R)-5,10-methenyltetrahydrofolate  (intracellular)
   Genes: UREG_01565 or UREG_07615

15. 5,10-methylenetetrahydrofolate:NADP+ oxidoreductase, EC 1.5.1.5
   (6R)-5,10-methylenetetrahydrofolate + NADP(+) <-> (6R)-5,10-methenyltetrahydrofolate + NADPH  (intracellular)
   Genes: UREG_07615 or UREG_01565

16. 5-Formyltetrahydrofolate cyclo-ligase (ADP-forming), EC 6.3.3.2
   H(+) + ATP + 5-Formyltetrahydrofolate <-> H(+) + (6R)-5,10-methenyltetrahydrofolate + ADP + phosphate  (intracellular)
   Genes: UREG_02427

17. S-Aminomethyldihydrolipoylprotein:(6S)-tetrahydrofolate aminomethyltransferase (ammonia-forming), EC 2.1.2.10
   H2O + (6R)-5,10-methenyltetrahydrofolate <-> H(+) + 5-Formyltetrahydrofolate  (intracellular)
   Genes: UREG_05931

18. 5,10-Methylenetetrahydrofolate:D-alanine 2-hydroxymethyltransferase, EC 2.1.2.7
   D-alanine zwitterion + (6R)-5,10-methylenetetrahydrofolate + H2O <-> 2-methylserine zwitterion + (6S)-5,6,7,8-tetrahydrofolate  (intracellular)
   Genes: UREG_00878 or UREG_05931 or UREG_06833

Genes: UREG_06728, UREG_04751, UREG_07615, UREG_02640, UREG_00878, UREG_06833, UREG_05931, UREG_01565, UREG_02453, UREG_03880, UREG_02427, UREG_01916, UREG_01910

Subsystem: One carbon pool by folate